Clusters of the STRING functional association network
Organism: Lactuca sativa

Signal recognition particle receptor complex, and 7S RNA binding: LSAT_5X70981, LSAT_9X62381, LSAT_1X30341, LSAT_3X12780, LSAT_4X84600, LSAT_9X102601, LSAT_3X6360, LSAT_5X52981, LSAT_9X20661, LSAT_2X41841, LSAT_8X63581, LSAT_3X135801, LSAT_1X119941, LSAT_3X136801, LSAT_5X81961, LSAT_4X90780, LSAT_5X186641, LSAT_8X114301, LSAT_1X93060, LSAT_3X138061, LSAT_9X116520, LSAT_2X81960, LSAT_2X96961, LSAT_4X87641, LSAT_6X83381, LSAT_6X83720, LSAT_1X34301, LSAT_6X104000
Beta-ketoacyl synthase: LSAT_5X145761, LSAT_5X175140, LSAT_6X48280, LSAT_1X96501, LSAT_1X96481, LSAT_3X117780
Mixed, incl. NADPH-dependent oxidoreductase AOR-like, and Zinc-binding dehydrogenase: LSAT_8X156221, LSAT_8X156761, LSAT_4X2241, LSAT_3X48340, LSAT_5X88781, LSAT_5X89061, LSAT_5X128780, LSAT_8X11180, LSAT_4X2981, LSAT_5X177860, LSAT_5X177840, LSAT_5X88260
Zinc-binding dehydrogenase: LSAT_5X128780, LSAT_8X11180, LSAT_4X2981, LSAT_5X177860, LSAT_5X177840
7S RNA binding, and Signal recognition particle receptor complex: LSAT_5X70981, LSAT_1X30341, LSAT_3X12780, LSAT_4X84600, LSAT_5X52981, LSAT_9X20661, LSAT_8X63581, LSAT_3X135801, LSAT_1X119941, LSAT_3X136801, LSAT_5X81961, LSAT_4X90780, LSAT_5X186641, LSAT_8X114301, LSAT_1X93060, LSAT_3X138061, LSAT_9X116520, LSAT_2X96961, LSAT_4X87641, LSAT_6X83381, LSAT_6X83720, LSAT_1X34301, LSAT_6X104000
NADPH-dependent oxidoreductase AOR-like, and Short-chain dehydrogenase/reductase, conserved site: LSAT_8X156221, LSAT_3X48340, LSAT_5X88781, LSAT_5X89061, LSAT_5X88260
Mixed, incl. Hydroxyphenylpyruvate reductase activity, and Cyclin/Cyclin-like subunit Ssn8: LSAT_3X116780, LSAT_2X34100, LSAT_4X115280, LSAT_9X120820, LSAT_5X67120, LSAT_4X76420, LSAT_4X34101, LSAT_1X4620, LSAT_1X5160, LSAT_0X34680, LSAT_3X7221, LSAT_3X6800, LSAT_3X7921, LSAT_3X6761, LSAT_8X124580, LSAT_8X124560, LSAT_6X74880, LSAT_8X149701, LSAT_1X111240, LSAT_5X130841, LSAT_5X130781, LSAT_8X137421, LSAT_8X133781, LSAT_9X71340, LSAT_6X86521, LSAT_8X74361, LSAT_6X5561, LSAT_4X69961, LSAT_4X102800, LSAT_5X112420
Hydroxyphenylpyruvate reductase activity, and L-tyrosine aminotransferase activity: LSAT_4X115280, LSAT_9X120820, LSAT_5X67120, LSAT_1X4620, LSAT_5X130841, LSAT_5X130781, LSAT_8X137421, LSAT_8X133781, LSAT_8X74361, LSAT_4X69961, LSAT_4X102800
Mixed, incl. D-isomer specific 2-hydroxyacid dehydrogenase, catalytic domain, and Formate dehydrogenase (NAD+) activity: LSAT_4X115280, LSAT_9X120820, LSAT_5X67120, LSAT_1X4620, LSAT_5X130841, LSAT_4X69961
7S RNA binding, and Signal recognition particle receptor, beta subunit: LSAT_3X12780, LSAT_4X84600, LSAT_9X20661, LSAT_8X63581, LSAT_3X135801, LSAT_1X119941, LSAT_5X81961, LSAT_4X90780, LSAT_5X186641, LSAT_8X114301, LSAT_3X138061, LSAT_9X116520, LSAT_2X96961, LSAT_4X87641, LSAT_6X83381, LSAT_6X83720, LSAT_1X34301, LSAT_6X104000
Mixed, incl. Cyclin/Cyclin-like subunit Ssn8, and HCNGP-like protein: LSAT_3X116780, LSAT_4X76420, LSAT_4X34101, LSAT_0X34680, LSAT_3X7221, LSAT_3X7921, LSAT_3X6761, LSAT_8X124580, LSAT_8X124560, LSAT_6X74880, LSAT_8X149701, LSAT_1X111240, LSAT_9X71340, LSAT_6X86521, LSAT_6X5561
Mixed, incl. Cyclin/Cyclin-like subunit Ssn8, and Carbonyl reductase [NADPH] 1-like: LSAT_4X34101, LSAT_0X34680, LSAT_3X7221, LSAT_3X7921, LSAT_9X71340, LSAT_6X5561
7S RNA binding: LSAT_3X12780, LSAT_4X84600, LSAT_9X20661, LSAT_5X81961, LSAT_5X186641, LSAT_3X138061, LSAT_2X96961, LSAT_4X87641, LSAT_6X83381, LSAT_1X34301, LSAT_6X104000
Mixed, incl. Cyclin-dependent kinase 11/PITSLRE, catalytic domain, and HCNGP-like protein: LSAT_3X116780, LSAT_4X76420, LSAT_8X124580, LSAT_8X124560, LSAT_6X74880, LSAT_8X149701
Mixed, incl. Fatty acid elongation, and Wax biosynthesis: LSAT_3X123820, LSAT_2X132821, LSAT_3X69381, LSAT_4X17720, LSAT_4X17680, LSAT_6X27280, LSAT_4X2460, LSAT_4X2480, LSAT_8X70361, LSAT_4X84821, LSAT_8X80801, LSAT_2X70580, LSAT_2X66321, LSAT_6X21720, LSAT_9X20681, LSAT_2X42941, LSAT_2X43721, LSAT_2X40580, LSAT_3X29081, LSAT_8X74741, LSAT_5X79280, LSAT_8X72341, LSAT_5X7121, LSAT_2X84360, LSAT_1X84561, LSAT_5X167261, LSAT_3X62861, LSAT_3X62901, LSAT_1X58840, LSAT_9X108501, LSAT_2X104460, LSAT_1X28141, LSAT_2X78121, LSAT_2X116020, LSAT_2X116461, LSAT_8X39420, LSAT_5X67800, LSAT_8X78640, LSAT_0X26780, LSAT_0X26880, LSAT_3X131361, LSAT_2X23581, LSAT_2X119361, LSAT_6X41001, LSAT_6X40981, LSAT_6X39120, LSAT_2X47140, LSAT_3X59281, LSAT_2X95941, LSAT_2X96001, LSAT_6X106421, LSAT_0X37440, LSAT_1X18820, LSAT_3X130460, LSAT_5X118821
Fatty acid elongation, and Establishment of cell polarity: LSAT_3X123820, LSAT_4X17720, LSAT_4X17680, LSAT_4X2460, LSAT_4X2480, LSAT_8X70361, LSAT_8X80801, LSAT_2X70580, LSAT_6X21720, LSAT_3X29081, LSAT_5X79280, LSAT_5X167261, LSAT_3X62861, LSAT_3X62901, LSAT_9X108501, LSAT_1X28141, LSAT_2X116020, LSAT_8X39420, LSAT_5X67800, LSAT_8X78640, LSAT_0X26780, LSAT_0X26880, LSAT_2X23581, LSAT_2X119361, LSAT_2X47140, LSAT_3X59281, LSAT_2X96001, LSAT_6X106421, LSAT_1X18820, LSAT_3X130460, LSAT_5X118821
Fatty acid elongation, and Establishment of cell polarity: LSAT_3X123820, LSAT_4X17680, LSAT_4X2460, LSAT_4X2480, LSAT_8X70361, LSAT_8X80801, LSAT_2X70580, LSAT_6X21720, LSAT_3X29081, LSAT_5X79280, LSAT_3X62861, LSAT_3X62901, LSAT_9X108501, LSAT_1X28141, LSAT_5X67800, LSAT_8X78640, LSAT_0X26780, LSAT_0X26880, LSAT_2X23581, LSAT_2X119361, LSAT_2X47140, LSAT_2X96001, LSAT_6X106421, LSAT_1X18820, LSAT_3X130460, LSAT_5X118821
Fatty acid elongation: LSAT_3X123820, LSAT_4X17680, LSAT_4X2460, LSAT_4X2480, LSAT_2X70580, LSAT_6X21720, LSAT_3X29081, LSAT_3X62861, LSAT_3X62901, LSAT_9X108501, LSAT_5X67800, LSAT_8X78640, LSAT_0X26780, LSAT_0X26880, LSAT_2X119361, LSAT_2X47140, LSAT_6X106421, LSAT_1X18820, LSAT_3X130460, LSAT_5X118821
Signal recognition particle, and SRP19 protein: LSAT_4X84600, LSAT_5X186641, LSAT_3X138061, LSAT_2X96961, LSAT_6X83381
Fatty acid elongation: LSAT_3X123820, LSAT_4X17680, LSAT_4X2460, LSAT_4X2480, LSAT_2X70580, LSAT_3X29081, LSAT_3X62861, LSAT_9X108501, LSAT_5X67800, LSAT_8X78640, LSAT_0X26780, LSAT_0X26880, LSAT_2X119361, LSAT_1X18820, LSAT_5X118821
acetoacetyl-CoA reductase activity, and 3-hydroxyacyl-CoA dehydratase activity: LSAT_4X17680, LSAT_4X2460, LSAT_4X2480, LSAT_2X70580, LSAT_3X29081, LSAT_3X62861, LSAT_8X78640, LSAT_0X26780, LSAT_0X26880, LSAT_2X119361
acetoacetyl-CoA reductase activity, and 3-hydroxyacyl-CoA dehydratase activity: LSAT_4X2480, LSAT_2X70580, LSAT_8X78640, LSAT_0X26780, LSAT_2X119361
Mixed, incl. Wax biosynthesis, and Vitamin B5 (pantothenate) metabolism: LSAT_2X132821, LSAT_3X69381, LSAT_6X27280, LSAT_4X84821, LSAT_2X66321, LSAT_9X20681, LSAT_2X42941, LSAT_2X43721, LSAT_8X74741, LSAT_8X72341, LSAT_5X7121, LSAT_1X84561, LSAT_1X58840, LSAT_2X104460, LSAT_3X131361, LSAT_6X41001, LSAT_6X40981, LSAT_6X39120, LSAT_2X95941, LSAT_0X37440
Mixed, incl. Wax biosynthesis, and 4-phosphopantetheinyl transferase domain: LSAT_6X27280, LSAT_9X20681, LSAT_2X42941, LSAT_2X43721, LSAT_2X104460, LSAT_3X131361, LSAT_6X41001, LSAT_6X40981, LSAT_6X39120, LSAT_2X95941, LSAT_0X37440
4-phosphopantetheinyl transferase domain, and long-chain-fatty-acyl-CoA reductase activity: LSAT_9X20681, LSAT_2X42941, LSAT_2X43721, LSAT_2X104460, LSAT_2X95941
Phosphopantetheine binding, and Membrane bound O-acyl transferase, MBOAT: LSAT_4X84821, LSAT_2X66321, LSAT_8X74741, LSAT_5X7121, LSAT_1X84561
Mixed, incl. WAX2 C-terminal domain, and Cuticle development: LSAT_1X70500, LSAT_4X39200, LSAT_8X148461, LSAT_8X821, LSAT_0X36780
Chalcone and stilbene synthases, C-terminal domain, and Domain of unknown function (DUF3474): LSAT_3X133881, LSAT_5X184880, LSAT_5X187060, LSAT_5X186860, LSAT_4X61461
Fatty acid metabolism, and Phospholipid:diacylglycerol acyltransferase activity: LSAT_5X99521, LSAT_5X99441, LSAT_5X99361, LSAT_1X70400, LSAT_1X70360, LSAT_1X70301, LSAT_9X76760, LSAT_8X70840, LSAT_3X360, LSAT_5X149121, LSAT_5X149101, LSAT_6X49181, LSAT_5X90540, LSAT_5X90501, LSAT_4X135000, LSAT_5X11641, LSAT_1X91100, LSAT_7X42901, LSAT_8X94241, LSAT_9X2000, LSAT_8X150861, LSAT_7X25621, LSAT_7X25641, LSAT_4X164881, LSAT_4X165800, LSAT_9X123461, LSAT_7X75180, LSAT_3X131760, LSAT_3X131740, LSAT_3X139941, LSAT_9X39480, LSAT_9X45260, LSAT_6X12401, LSAT_8X152040, LSAT_8X152060, LSAT_5X170241, LSAT_5X131560, LSAT_5X91701, LSAT_9X81620, LSAT_2X129900, LSAT_7X97340, LSAT_2X101240, LSAT_6X84040, LSAT_5X119140, LSAT_5X113561, LSAT_5X163380, LSAT_7X34861
Fatty acid biosynthesis, and Phospholipid:diacylglycerol acyltransferase activity: LSAT_5X99521, LSAT_5X99441, LSAT_5X99361, LSAT_1X70400, LSAT_1X70360, LSAT_1X70301, LSAT_8X70840, LSAT_3X360, LSAT_5X149121, LSAT_5X149101, LSAT_6X49181, LSAT_4X135000, LSAT_5X11641, LSAT_1X91100, LSAT_7X42901, LSAT_8X94241, LSAT_9X2000, LSAT_7X25621, LSAT_7X25641, LSAT_4X164881, LSAT_4X165800, LSAT_9X123461, LSAT_3X131760, LSAT_3X131740, LSAT_3X139941, LSAT_9X39480, LSAT_9X45260, LSAT_6X12401, LSAT_8X152040, LSAT_8X152060, LSAT_5X131560, LSAT_9X81620, LSAT_2X129900, LSAT_7X97340, LSAT_2X101240, LSAT_6X84040, LSAT_5X119140, LSAT_5X113561, LSAT_5X163380, LSAT_7X34861
Mixed, incl. Long-chain fatty acid CoA synthetase, eukaryotic, and Acyl-ACP thioesterase: LSAT_5X99521, LSAT_5X99441, LSAT_5X99361, LSAT_1X70400, LSAT_1X70360, LSAT_1X70301, LSAT_8X70840, LSAT_3X360, LSAT_5X149121, LSAT_5X149101, LSAT_4X135000, LSAT_5X11641, LSAT_7X42901, LSAT_8X94241, LSAT_9X2000, LSAT_4X165800, LSAT_9X123461, LSAT_3X131760, LSAT_3X131740, LSAT_3X139941, LSAT_6X12401, LSAT_9X81620, LSAT_2X129900, LSAT_7X97340, LSAT_6X84040, LSAT_5X119140, LSAT_5X113561
Long-chain fatty acid CoA synthetase, eukaryotic, and Acyl-ACP thioesterase: LSAT_5X99521, LSAT_1X70400, LSAT_1X70360, LSAT_1X70301, LSAT_3X360, LSAT_5X149121, LSAT_5X149101, LSAT_4X135000, LSAT_5X11641, LSAT_7X42901, LSAT_8X94241, LSAT_9X2000, LSAT_9X123461, LSAT_3X131760, LSAT_3X131740, LSAT_3X139941, LSAT_6X12401, LSAT_9X81620, LSAT_7X97340, LSAT_6X84040, LSAT_5X119140, LSAT_5X113561
Long-chain fatty acid CoA synthetase, eukaryotic, and Acyl-ACP thioesterase: LSAT_5X99521, LSAT_1X70400, LSAT_1X70360, LSAT_1X70301, LSAT_5X149101, LSAT_4X135000, LSAT_5X11641, LSAT_8X94241, LSAT_9X123461, LSAT_3X139941, LSAT_6X12401, LSAT_9X81620, LSAT_7X97340, LSAT_6X84040, LSAT_5X119140, LSAT_5X113561
Long-chain fatty acid CoA synthetase, eukaryotic, and Free fatty acids regulate insulin secretion: LSAT_1X70360, LSAT_1X70301, LSAT_5X149101, LSAT_4X135000, LSAT_5X11641, LSAT_8X94241, LSAT_9X123461, LSAT_3X139941, LSAT_7X97340, LSAT_5X119140
Acyl-ATP thioesterase, and Long-chain fatty acid CoA synthetase, eukaryotic: LSAT_1X70301, LSAT_8X94241, LSAT_9X123461, LSAT_3X139941, LSAT_7X97340
Long-chain fatty acid CoA synthetase, eukaryotic, and Free fatty acids regulate insulin secretion: LSAT_1X70360, LSAT_5X149101, LSAT_4X135000, LSAT_5X11641, LSAT_5X119140
Phospholipid:diacylglycerol acyltransferase activity, and Domain of unknown function (DUF3474): LSAT_6X49181, LSAT_1X91100, LSAT_7X25621, LSAT_7X25641, LSAT_4X164881, LSAT_9X39480, LSAT_9X45260, LSAT_8X152040, LSAT_8X152060, LSAT_5X131560, LSAT_2X101240, LSAT_5X163380, LSAT_7X34861
Phospholipid:diacylglycerol acyltransferase activity, and Domain of unknown function (DUF3474): LSAT_6X49181, LSAT_9X45260, LSAT_5X131560, LSAT_2X101240, LSAT_7X34861
Carbonic anhydrase, and TLDc domain: LSAT_4X182881, LSAT_4X75300, LSAT_8X140640, LSAT_3X48361, LSAT_2X40441, LSAT_1X75620, LSAT_2X40700, LSAT_1X82200, LSAT_5X54460, LSAT_4X182521, LSAT_3X57521, LSAT_4X5700, LSAT_5X135000, LSAT_1X4140, LSAT_0X19321, LSAT_9X115681
Carbonic anhydrase, and Acetyl-CoA carboxylase, central region: LSAT_4X182881, LSAT_4X75300, LSAT_8X140640, LSAT_3X48361, LSAT_2X40441, LSAT_3X57521, LSAT_4X5700, LSAT_0X19321
